Organism: Corynebacterium heidelbergense. Proteins placed by automatic annotation (unreviewed entries).

Sub-pathway: CoA from (R)-pantothenate
Step 1 of 5: pantothenate kinase (EC 2.7.1.33). Genes: coaA (DLJ54_05785, A0A364V5L2)
  (R)-pantothenate + ATP = (R)-4'-phosphopantothenate + ADP + H(+) [RHEA:16373]
Step 3 of 5: phosphopantothenoylcysteine decarboxylase (EC 4.1.1.36); phosphopantothenate--cysteine ligase (CTP) (EC 6.3.2.5). Genes: coaBC (DLJ54_00145, A0A364V948)
  N-[(R)-4-phosphopantothenoyl]-L-cysteine + H(+) = (R)-4'-phosphopantetheine + CO2 [RHEA:16793]
  (R)-4'-phosphopantothenate + L-cysteine + CTP = N-[(R)-4-phosphopantothenoyl]-L-cysteine + CMP + diphosphate + H(+) [RHEA:19397]
Step 4 of 5: pantetheine-phosphate adenylyltransferase (EC 2.7.7.3). Genes: coaD (DLJ54_03835, A0A364V6T0)
  (R)-4'-phosphopantetheine + ATP + H(+) = 3'-dephospho-CoA + diphosphate [RHEA:19801]
Step 5 of 5: dephospho-CoA kinase (EC 2.7.1.24). Genes: coaE (DLJ54_08145, A0A364V4D8)
  3'-dephospho-CoA + ATP = ADP + CoA + H(+) [RHEA:18245]

Pathway: coenzyme A biosynthesis (cofactor biosynthesis) in Corynebacterium heidelbergense.
